Riboflavin metabolism - Methylobacterium terrae
KEGG pathway mtea00740
Organism: Methylobacterium terrae (Prokaryotes > Bacteria > Alphaproteobacteria > Methylobacterium)
The steps and any description are KEGG's general ones. This genome's genes are matched to them by orthology.
Class: Metabolism > Metabolism of cofactors and vitamins

[Riboflavin biosynthesis, plants and bacteria, GTP => riboflavin/FMN/FAD (module M00125, partly present)]
1. GTP => 2,5-Diamino-6-(5-phospho-D-ribosylamino)pyrimidin-4(3H)-one. GTP + 4 H2O <=> Formate + 2,5-Diamino-6-(5-phospho-D-ribosylamino)pyrimidin-4(3H)-one + 2 Orthophosphate (R00425, EC 3.5.4.25). Catalysed by GTP cyclohydrolase II: DK419_20845; 3,4-dihydroxy 2-butanone 4-phosphate synthase / GTP cyclohydrolase II: ribB (DK419_23470).
2. 2,5-Diamino-6-(5-phospho-D-ribosylamino)pyrimidin-4(3H)-one => 5-Amino-6-(5'-phosphoribosylamino)uracil. 2,5-Diamino-6-(5-phospho-D-ribosylamino)pyrimidin-4(3H)-one + H2O <=> 5-Amino-6-(5'-phosphoribosylamino)uracil + Ammonia (R03459, EC 3.5.4.26). Catalysed by diaminohydroxyphosphoribosylaminopyrimidine deaminase / 5-amino-6-(5-phosphoribosylamino)uracil reductase: ribD (DK419_11500).
3. 5-Amino-6-(5'-phosphoribosylamino)uracil => 5-Amino-6-(5'-phospho-D-ribitylamino)uracil. 5-Amino-6-(5'-phospho-D-ribitylamino)uracil + NADP+ <=> 5-Amino-6-(5'-phosphoribosylamino)uracil + NADPH + H+ (R03458, EC 1.1.1.193). Catalysed by diaminohydroxyphosphoribosylaminopyrimidine deaminase / 5-amino-6-(5-phosphoribosylamino)uracil reductase: ribD.
4. 5-Amino-6-(5'-phospho-D-ribitylamino)uracil => 5-Amino-6-(1-D-ribitylamino)uracil. Reaction R07280. No gene is listed for this step.
5. New starting compound: D-Ribulose 5-phosphate => L-3,4-Dihydroxybutan-2-one 4-phosphate. D-Ribulose 5-phosphate <=> L-3,4-Dihydroxybutan-2-one 4-phosphate + Formate (R07281, EC 4.1.99.12). Catalysed by 3,4-dihydroxy 2-butanone 4-phosphate synthase / GTP cyclohydrolase II: ribB.
6. 5-Amino-6-(1-D-ribitylamino)uracil + L-3,4-Dihydroxybutan-2-one 4-phosphate => 6,7-Dimethyl-8-(D-ribityl)lumazine. 5-Amino-6-(1-D-ribitylamino)uracil + L-3,4-Dihydroxybutan-2-one 4-phosphate <=> 6,7-Dimethyl-8-(D-ribityl)lumazine + 2 H2O + Orthophosphate (R04457, EC 2.5.1.78). Catalysed by 6,7-dimethyl-8-ribityllumazine synthase: DK419_11535.
7. 6,7-Dimethyl-8-(D-ribityl)lumazine => Riboflavin. 2 6,7-Dimethyl-8-(D-ribityl)lumazine <=> Riboflavin + 5-Amino-6-(1-D-ribitylamino)uracil (R00066, EC 2.5.1.9). Catalysed by riboflavin synthase: DK419_11505.
8. Riboflavin => FMN. ATP + Riboflavin <=> ADP + FMN (R00549, EC 2.7.1.26). Catalysed by riboflavin kinase / FMN adenylyltransferase: DK419_22675.
9. FMN => FAD. ATP + FMN <=> Diphosphate + FAD (R00161, EC 2.7.7.2). Catalysed by riboflavin kinase / FMN adenylyltransferase: DK419_22675.

[Further reactions]
- FMN => Riboflavin. FMN + H2O <=> Riboflavin + Orthophosphate (R00548, EC 3.1.3.2). Catalysed by acid phosphatase (class A): DK419_20525.
- Reduced FMN => Dimethylbenzimidazole. Reduced FMN + Oxygen <=> Dimethylbenzimidazole + D-Erythrose 4-phosphate + H2O (R09083, EC 1.13.11.79). Catalysed by 5,6-dimethylbenzimidazole synthase: bluB (DK419_22945).
- FMN => Reduced FMN. Reduced FMN + NADP+ <=> FMN + NADPH + H+ (R05706, EC 1.5.1.38). Catalysed by FMN reductase: msuE (DK419_09950).
